One subsystem of Ppolonicum (Penicillium-GEMs), a genome-scale metabolic model of Penicillium polonicum: 20 reactions and 13 genes.
The model file names no subsystems; reactions are grouped by the subsystem or pathway that their identifiers have in BiGG, VMH, KEGG or MetaCyc, so a group may be only a fragment of its pathway.

reaction | equation | compartment | EC | gene rule | PMID
no name PRPPAMIDOTRANS-ENZRXN | L-glutamine + H2O + 5-phospho-alpha-D-ribose 1-diphosphate => L-glutamate + 5-phospho-beta-D-ribosylamine + diphosphate | CCO-CYTOSOL | - | PENSP6T00000009172 | -
no name ENZRXN3O-1656 | 5-phospho-beta-D-ribosylamine + glycine + ATP => H+ + phosphate + N1-(5-phospho-beta-D-ribosyl)glycinamide + ADP | CCO-CYTOSOL | - | PENSP4T00000000928 | -
no name ENZRXNQT-17006 | GDP + ATP => ADP + GTP | CCO-CYTOSOL | - | PENSP4T00000010069 | -
no name ENZRXN0-805 | H+ + ATP + formate => CO2 + H2O + dATP | CCO-CYTOSOL | - | - | -
no name ENZRXN66-2185 | ATP + H2O + L-glutamine + N2-formyl-N1-(5-phospho-beta-D-ribosyl)glycinamide => 2-(formamido)-N1-(5-phospho-beta-D-ribosyl)acetamidine + L-glutamate + H+ + phosphate + ADP | CCO-CYTOSOL | - | PENSP4T00000007466 | -
no name AIRS-ENZRXN | 2-(formamido)-N1-(5-phospho-beta-D-ribosyl)acetamidine + ATP => phosphate + 5-amino-1-(5-phospho-beta-D-ribosyl)imidazole + H+ + ADP | CCO-CYTOSOL | - | PENSP4T00000000928 | -
no name ENZRXN0-806 | a reduced NrdH glutaredoxin-like protein + ADP => dADP + an oxidized NrdH glutaredoxin-like protein + H2O | CCO-CYTOSOL | - | PENSP4T00000010487 | -
no name ENZRXNQT-7446 | dADP + ATP => ADP + dATP | CCO-CYTOSOL | - | PENSP4T00000010069 | -
no name ENZRXN-787 | L-aspartate + ATP + 5-amino-1-(5-phospho-D-ribosyl)imidazole-4-carboxylate => ADP + phosphate + 5'-phosphoribosyl-4-(N-succinocarboxamide)-5-aminoimidazole + H+ | CCO-CYTOSOL | - | PENSP4T00000002657 | -
no name ENZRXN-788 | 5'-phosphoribosyl-4-(N-succinocarboxamide)-5-aminoimidazole => fumarate + 5-amino-1-(5-phospho-D-ribosyl)imidazole-4-carboxamide | CCO-CYTOSOL | - | PENSP6T00000007900 | -
5-aminoimidazole-4-carboxamide ribonucleotide transformylase | 5-amino-1-(5-phospho-D-ribosyl)imidazole-4-carboxamide + an N10-formyl-tetrahydrofolate => 5-formamido-1-(5-phospho-D-ribosyl)-imidazole-4-carboxamide + a tetrahydrofolate | CCO-CYTOSOL | - | PENSP4T00000000253 | -
no name ENZRXN3O-1467 | 5-formamido-1-(5-phospho-D-ribosyl)-imidazole-4-carboxamide => IMP + H2O | CCO-CYTOSOL | - | PENSP4T00000000253 | -
no name ADENYLOSUCCINATE-SYNTHASE-ENZRXN | L-aspartate + GTP + IMP => adenylo-succinate + GDP + phosphate + 2 H+ | CCO-CYTOSOL | - | PENSP4T00000003739 | -
no name ENZRXN66-2548 | adenylo-succinate => fumarate + AMP | CCO-CYTOSOL | - | PENSP6T00000007900 | -
no name ENZRXN-3183 | IMP + H2O + NAD+ <=> XMP + H+ + NADH | CCO-CYTOSOL | - | PENSP4T00000005080 | -
no name GMP-SYN-GLUT-ENZRXN | H2O + ATP + L-glutamine + XMP => 2 H+ + L-glutamate + GMP + AMP + diphosphate | CCO-CYTOSOL | - | PENSP4T00000010124 | -
no name ENZRXN3O-103 | GMP + ATP => GDP + ADP | CCO-CYTOSOL | - | PENSP4T00000008714 or PENSP4T00000006383 | -
no name ENZRXN0-804 | H+ + formate + GTP => dGTP + CO2 + H2O | CCO-CYTOSOL | - | - | -
no name ENZRXN-14793 | GDP + a reduced NrdH glutaredoxin-like protein => dGDP + H2O + an oxidized NrdH glutaredoxin-like protein | CCO-CYTOSOL | - | PENSP4T00000010487 | -
no name ENZRXN3O-4119 | dGDP + ATP => dGTP + ADP | CCO-CYTOSOL | - | PENSP4T00000010069 | -

Subsystem: superpathway of purine nucleotides de novo biosynthesis II